Organism: Labrus bergylta. Proteins placed by automatic annotation (unreviewed entries).

Sub-pathway: dTMP from thymine
Step 1 of 2: thymidine phosphorylase (EC 2.4.2.4); pyrimidine-nucleoside phosphorylase (EC 2.4.2.2). Genes: ENSLBEG00000002952.1 (A0A3Q3E8X7), ENSLBEG00000024882.1 (A0A3Q3GHV1), ENSLBEG00000024752.1 (A0A3Q3NF41), ENSLBEG00000024936.1 (A0A3Q3NFK9)
  thymidine + phosphate = 2-deoxy-alpha-D-ribose 1-phosphate + thymine [RHEA:16037]

Pathway: dTMP biosynthesis via salvage pathway (pyrimidine metabolism) in Labrus bergylta.
